# Carbohydrate metabolism > ribose metabolism > ribokinase

Organism: Trifolium pratense
Source: MapMan bin assignment (PLAZA 5.0)

Genes assigned to this bin (1):
- TPR.G27299

Identifier: 3.8.1
Parent bin: Carbohydrate metabolism > ribose metabolism
